# Biotin metabolism - Microbacterium protaetiae
KEGG pathway mprt00780
Organism: Microbacterium protaetiae (Prokaryotes > Bacteria > Actinomycetota > Microbacterium)
Genes are placed on KEGG's reference pathway by orthology. The organism may not use every step.
Class: Metabolism > Metabolism of cofactors and vitamins

Biotin (vitamin H or vitamin B7) is the essential cofactor of biotin-dependent carboxylases, such as pyruvate carboxylase and acetyl-CoA carboxylase. Mammals cannot synthesize biotin, while in bacteria, fungi, and plants it is synthesized from pimelate thioester through different pathways. In E. coli and many organisms, pimelate thioester is derived from malonyl-ACP. The pathway starts with the methylation to malonyl-ACP methyl ester, followed by the fatty acid chain elongation cycle to form pimeloyl-ACP methyl ester, which is then demethylated to form pimeloyl-ACP. Pimeloyl-ACP is converted to biotin through the final four steps in the biotin bicyclic ring assembly, which are conserved among biotin-producing organisms. In B. subtilis, biotin is derived from pimeloyl-ACP formed by oxidative cleavage of long-chain acyl-ACPs. Some bacteria synthesize biotin from pimeloyl-CoA derived from pimelate. Biotin is covalently attached to biotin-dependent carboxylase by biotin protein ligase, also known as holocarboxylase synthase in mammals, to form an active holocarboxylase. After degradation of the biotinylated carboxylase into biocytin, it is further degraded by biotinidase to release free biotin, which is recycled in holocarboxylase synthesis. Biotin is catabolized by beta-oxidation of the valeric acid side chain or oxidation of sulfur in the heterocyclic ring.

Reactions:
Malonyl-[acp] methyl ester => 3-Ketoglutaryl-[acp] methyl ester. Malonyl-[acp] methyl ester + Malonyl-[acyl-carrier protein] <=> 3-Ketoglutaryl-[acp] methyl ester + CO2 + Acyl-carrier protein (R10115, EC 2.3.1.179). Catalysed by 3-oxoacyl-[acyl-carrier-protein] synthase II: ET475_06070, ET475_16040.
3-Ketoglutaryl-[acp] methyl ester => 3-Hydroxyglutaryl-[acp] methyl ester. 3-Ketoglutaryl-[acp] methyl ester + NADPH + H+ <=> 3-Hydroxyglutaryl-[acp] methyl ester + NADP+ (R10116, EC 1.1.1.100). Catalysed by 3-oxoacyl-[acyl-carrier protein] reductase: ET475_04615, ET475_08870, ET475_17125.
Glutaryl-[acp] methyl ester => 3-Ketopimeloyl-[acp] methyl ester. Glutaryl-[acp] methyl ester + Malonyl-[acyl-carrier protein] <=> 3-Ketopimeloyl-[acp] methyl ester + CO2 + Acyl-carrier protein (R10119, EC 2.3.1.179). Catalysed by 3-oxoacyl-[acyl-carrier-protein] synthase II: ET475_06070, ET475_16040.
3-Ketopimeloyl-[acp] methyl ester => 3-Hydroxypimeloyl-[acp] methyl ester. 3-Ketopimeloyl-[acp] methyl ester + NADPH + H+ <=> 3-Hydroxypimeloyl-[acp] methyl ester + NADP+ (R10120, EC 1.1.1.100). Catalysed by 3-oxoacyl-[acyl-carrier protein] reductase: ET475_04615, ET475_08870, ET475_17125.
Biotin => Biotinyl-5'-AMP. ATP + Biotin <=> Diphosphate + Biotinyl-5'-AMP (R01074, EC 6.3.4.15). Catalysed by BirA family transcriptional regulator, biotin operon repressor / biotin---[acetyl-CoA-carboxylase] ligase: ET475_11735.
Biotinyl-5'-AMP => Holo-[carboxylase]. Biotinyl-5'-AMP + Apo-[carboxylase] <=> AMP + Holo-[carboxylase] (R05145, EC 6.3.4.15). Catalysed by BirA family transcriptional regulator, biotin operon repressor / biotin---[acetyl-CoA-carboxylase] ligase: ET475_11735.

Compounds on the reference map, across all species:
L-Lysine; Urea; Biotin; 7,8-Diaminononanoate; Pimeloyl-CoA; 8-Amino-7-oxononanoate; Malonyl-[acyl-carrier protein]; Biotinyl-CoA; Dethiobiotin; Pimelate; Biocytin; Biotinyl-5'-AMP; Holo-[carboxylase]; Malonyl-[acp] methyl ester; Pimeloyl-[acyl-carrier protein]; Pimeloyl-[acyl-carrier protein] methyl ester; 3-Ketoglutaryl-[acp] methyl ester; 3-Hydroxyglutaryl-[acp] methyl ester; Enoylglutaryl-[acp] methyl ester; Glutaryl-[acp] methyl ester; 3-Ketopimeloyl-[acp] methyl ester; 3-Hydroxypimeloyl-[acp] methyl ester; Enoylpimeloyl-[acp] methyl ester; Bisnorbiotin; Tetranorbiotin; Biotin sulfoxide; Biotin sulfone; Long-chain acyl-[acyl-carrier protein]; 8-Amino-7-(carboxyamino)nonanoate

Related pathways:
Fatty acid biosynthesis; Lysine degradation
